Peptidoglycan biosynthesis in Rugamonas rivuli

Class: Cell wall biogenesis. Proteins placed by automatic annotation (unreviewed entries).

Member: D-alanine--D-alanine ligase (EC 6.3.2.4). Genes: ddl (GEV01_13615, A0A843SEB4)
  2 D-alanine + ATP = D-alanyl-D-alanine + ADP + phosphate + H(+) [RHEA:11224]
Member: UDP-N-acetylmuramate dehydrogenase (EC 1.3.1.98). Genes: murB (GEV01_30250, A0A843SMV5)
  UDP-N-acetyl-alpha-D-muramate + NADP(+) = UDP-N-acetyl-3-O-(1-carboxyvinyl)-alpha-D-glucosamine + NADPH + H(+) [RHEA:12248]
Member: glutamate racemase (EC 5.1.1.3). Genes: murI (GEV01_12490, A0A843SDT6)
  L-glutamate = D-glutamate [RHEA:12813]
Member: UDP-N-acetylmuramoyl-L-alanine--D-glutamate ligase (EC 6.3.2.9). Genes: murD (GEV01_13635, A0A843SIQ7)
  UDP-N-acetyl-alpha-D-muramoyl-L-alanine + D-glutamate + ATP = UDP-N-acetyl-alpha-D-muramoyl-L-alanyl-D-glutamate + ADP + phosphate + H(+) [RHEA:16429]
Member: UDP-N-acetylglucosamine 1-carboxyvinyltransferase (EC 2.5.1.7). Genes: murA (GEV01_24855, A0A843SRC3)
  phosphoenolpyruvate + UDP-N-acetyl-alpha-D-glucosamine = UDP-N-acetyl-3-O-(1-carboxyvinyl)-alpha-D-glucosamine + phosphate [RHEA:18681]
Member: UDP-N-acetylmuramate--L-alanine ligase (EC 6.3.2.8). Genes: murC (GEV01_13620, A0A843SER8)
  UDP-N-acetyl-alpha-D-muramate + L-alanine + ATP = UDP-N-acetyl-alpha-D-muramoyl-L-alanine + ADP + phosphate + H(+) [RHEA:23372]
Member: UDP-N-acetylmuramoyl-L-alanyl-D-glutamate--2,6-diaminopimelate ligase (EC 6.3.2.13). Genes: murE (GEV01_13650, A0A843SEH3)
  UDP-N-acetyl-alpha-D-muramoyl-L-alanyl-D-glutamate + meso-2,6-diaminopimelate + ATP = UDP-N-acetyl-alpha-D-muramoyl-L-alanyl-gamma-D-glutamyl-meso-2,6-diaminopimelate + ADP + phosphate + H(+) [RHEA:23676]
Member: peptidoglycan glycosyltransferase (EC 2.4.99.28). Genes: GEV01_04820 (A0A843S7U6), pbpC (GEV01_06990, A0A843SAP0), GEV01_12885 (A0A843SD51), rodA (GEV01_14770, A0A843SEZ6), rodA (GEV01_14775, A0A843SFG1), mtgA (GEV01_17735, A0A843SH72), ftsW (GEV01_13630, A0A843SJL9), GEV01_28860 (A0A843SN90)
  [GlcNAc-(1->4)-Mur2Ac(oyl-L-Ala-gamma-D-Glu-L-Lys-D-Ala-D-Ala)](n)-di-trans,octa-cis-undecaprenyl diphosphate + beta-D-GlcNAc-(1->4)-Mur2Ac(oyl-L-Ala-gamma-D-Glu-L-Lys-D-Ala-D-Ala)-di-trans,octa-cis-undecaprenyl diphosphate = [GlcNAc-(1->4)-Mur2Ac(oyl-L-Ala-gamma-D-Glu-L-Lys-D-Ala-D-Ala)](n+1)-di-trans,octa-cis-undecaprenyl diphosphate + di-trans,octa-cis-undecaprenyl diphosphate + H(+) [RHEA:23708]
Member: UDP-N-acetylmuramoyl-tripeptide--D-alanyl-D-alanine ligase (EC 6.3.2.10). Genes: murF (GEV01_13645, A0A843S8J1)
  D-alanyl-D-alanine + UDP-N-acetyl-alpha-D-muramoyl-L-alanyl-gamma-D-glutamyl-meso-2,6-diaminopimelate + ATP = UDP-N-acetyl-alpha-D-muramoyl-L-alanyl-gamma-D-glutamyl-meso-2,6-diaminopimeloyl-D-alanyl-D-alanine + ADP + phosphate + H(+) [RHEA:28374]
Member: phospho-N-acetylmuramoyl-pentapeptide-transferase (EC 2.7.8.13). Genes: mraY (GEV01_13640, A0A843SDK0)
  UDP-N-acetyl-alpha-D-muramoyl-L-alanyl-gamma-D-glutamyl-meso-2,6-diaminopimeloyl-D-alanyl-D-alanine + di-trans,octa-cis-undecaprenyl phosphate = di-trans,octa-cis-undecaprenyl diphospho-N-acetyl-alpha-D-muramoyl-L-alanyl-D-glutamyl-meso-2,6-diaminopimeloyl-D-alanyl-D-alanine + UMP [RHEA:28386]
Member: undecaprenyldiphospho-muramoylpentapeptide beta-N-acetylglucosaminyltransferase (EC 2.4.1.227). Genes: murG (GEV01_13625, A0A843S7Z1)
  di-trans,octa-cis-undecaprenyl diphospho-N-acetyl-alpha-D-muramoyl-L-alanyl-D-glutamyl-meso-2,6-diaminopimeloyl-D-alanyl-D-alanine + UDP-N-acetyl-alpha-D-glucosamine = di-trans,octa-cis-undecaprenyl diphospho-[N-acetyl-alpha-D-glucosaminyl-(1->4)]-N-acetyl-alpha-D-muramoyl-L-alanyl-D-glutamyl-meso-2,6-diaminopimeloyl-D-alanyl-D-alanine + UDP + H(+) [RHEA:31227]
Other members. Genes: GEV01_05610 (A0A843S4F1), mrdA (GEV01_14780, A0A843S8L3), mrdA (GEV01_14765, A0A843SCL2), amj (GEV01_04435, A0A843SDK1), ftsI (GEV01_13655, A0A843SEG8), murJ (GEV01_10655, A0A843SHU3), GEV01_25375 (A0A843SKZ7), GEV01_27525 (A0A843SMN7)
